L-proline biosynthesis in Coffea arabica

Class: Amino-acid biosynthesis. Proteins placed by automatic annotation (unreviewed entries).

Sub-pathway: L-glutamate 5-semialdehyde from L-glutamate
Step 2 of 2: glutamate-5-semialdehyde dehydrogenase (EC 1.2.1.41); glutamate 5-kinase (EC 2.7.2.11). Genes: LOC113694156 (A0A6P6SSP4), LOC113696265 (A0A6P6T0C2)
  L-glutamate 5-semialdehyde + phosphate + NADP(+) = L-glutamyl 5-phosphate + NADPH + H(+) [RHEA:19541]
  L-glutamate + ATP = L-glutamyl 5-phosphate + ADP [RHEA:14877]

Sub-pathway: L-glutamate 5-semialdehyde from L-ornithine
Step 1 of 1: ornithine aminotransferase (EC 2.6.1.13). Genes: LOC113708934 (A0A6P6UB55), LOC113709239 (A0A6P6UBZ9)
  a 2-oxocarboxylate + L-ornithine = L-glutamate 5-semialdehyde + an L-alpha-amino acid [RHEA:13877]

Sub-pathway: L-proline from L-glutamate 5-semialdehyde
Step 1 of 1: pyrroline-5-carboxylate reductase (EC 1.5.1.2). Genes: LOC113691709 (A0A6P6SIZ2)
  L-proline + NAD(+) = (S)-1-pyrroline-5-carboxylate + NADH + 2 H(+) [RHEA:14105]
  L-proline + NADP(+) = (S)-1-pyrroline-5-carboxylate + NADPH + 2 H(+) [RHEA:14109]
Step 1 of 1: pyrroline-5-carboxylate reductase (EC 1.5.1.2). Genes: LOC113694815 (A0A6P6SUT3)
  L-proline + NADP(+) = (S)-1-pyrroline-5-carboxylate + NADPH + 2 H(+) [RHEA:14109]
  L-proline + NAD(+) = (S)-1-pyrroline-5-carboxylate + NADH + 2 H(+) [RHEA:14105]
